Protein lipoylation via endogenous pathway in Halobellus ruber

Class: Protein modification. Proteins placed by automatic annotation (unreviewed entries).

Sub-pathway: protein N(6)-(lipoyl)lysine from octanoyl-[acyl-carrier-protein]
Step 2 of 2: lipoyl synthase (EC 2.8.1.8). Genes: lipA (H5V44_13260, A0A7J9SKM1)
  [[Fe-S] cluster scaffold protein carrying a second [4Fe-4S](2+) cluster] + N(6)-octanoyl-L-lysyl-[protein] + 2 oxidized [2Fe-2S]-[ferredoxin] + 2 S-adenosyl-L-methionine + 4 H(+) = [[Fe-S] cluster scaffold protein] + N(6)-[(R)-dihydrolipoyl]-L-lysyl-[protein] + 4 Fe(3+) + 2 hydrogen sulfide + 2 5'-deoxyadenosine + 2 L-methionine + 2 reduced [2Fe-2S]-[ferredoxin] [RHEA:16585]
